Organism: Pollutimonas subterranea. Proteins placed by automatic annotation (unreviewed entries).

Member: ethanolamine ammonia-lyase (EC 4.3.1.7). Genes: eutB (CR159_08760, A0A2N4U4Z2), eutC (CR159_08765, A0A2N4U505)
  ethanolamine = acetaldehyde + NH4(+) [RHEA:15313]

Pathway: ethanolamine degradation (amine and polyamine degradation) in Pollutimonas subterranea.
